MapMan bin: Protein homeostasis > protein quality control > smallHsp holdase chaperone activities > class-P protein
Species: Hordeum vulgare
Database: MapMan bin assignment (PLAZA 5.0)
Identifier: 19.1.8.11
Parent bin: Protein homeostasis > protein quality control > smallHsp holdase chaperone activities

Genes assigned to this bin (1):
- Horvu_MOREX_4H01G354100
